Tetrahydrofolate biosynthesis in Nocardioides cavernaquae

Class: Cofactor biosynthesis. Proteins placed by automatic annotation (unreviewed entries).

Sub-pathway: 2-amino-4-hydroxy-6-hydroxymethyl-7,8-dihydropteridine diphosphate from 7,8-dihydroneopterin triphosphate
Step 3 of 4: dihydroneopterin aldolase (EC 4.1.2.25). Genes: folB (D4739_07530, A0A3A5H7Y4)
  7,8-dihydroneopterin = 6-hydroxymethyl-7,8-dihydropterin + glycolaldehyde [RHEA:10540]
Step 4 of 4: 2-amino-4-hydroxy-6-hydroxymethyldihydropteridine diphosphokinase (EC 2.7.6.3). Genes: folK (D4739_07535, A0A3A5H6A2)
  6-hydroxymethyl-7,8-dihydropterin + ATP = (7,8-dihydropterin-6-yl)methyl diphosphate + AMP + H(+) [RHEA:11412]

Sub-pathway: 7,8-dihydrofolate from 2-amino-4-hydroxy-6-hydroxymethyl-7,8-dihydropteridine diphosphate and 4-aminobenzoate
Step 1 of 2: dihydropteroate synthase (EC 2.5.1.15). Genes: folP (D4739_07525, A0A3A5HDK7)
  (7,8-dihydropterin-6-yl)methyl diphosphate + 4-aminobenzoate = 7,8-dihydropteroate + diphosphate [RHEA:19949]

Sub-pathway: 5,6,7,8-tetrahydrofolate from 7,8-dihydrofolate
Step 1 of 1: dihydrofolate reductase (EC 1.5.1.3). Genes: D4739_15740 (A0A3A5HI09)
  (6S)-5,6,7,8-tetrahydrofolate + NADP(+) = 7,8-dihydrofolate + NADPH + H(+) [RHEA:15009]

Not placed at a step:
Other members. Genes: folP (D4739_08100, A0A3A5HIG3)
